Metabolic network rhea_HALVD of Haloferax volcanii (strain ATCC 29605 / DSM 3757 / JCM 8879 / NBRC 14742 / NCIMB 2012 / VKM B-1768 / DS2) (Halobacterium volcanii): one group of reactions.

- isopentenyl phosphate kinase: ADP + isopentenyl diphosphate <=> isopentenyl phosphate + ATP [generic compartment 1]. Genes: HVO_RS18050
- diadenylate cyclase: 3',3'-c-di-AMP + 2 diphosphate <=> 2 ATP [generic compartment 1]. Genes: dacZ
- non-specific serine/threonine protein kinase: O-phospho-L-seryl-[protein] + ADP <=> L-seryl-[protein] + ATP [generic compartment 1]. Genes: rio1
- phosphoenolpyruvate--protein phosphotransferase: L-histidyl-[protein] + phosphoenolpyruvate <=> N(pros)-phospho-L-histidyl-[protein] + pyruvate [generic compartment 1]. Genes: ptsP
- non-specific serine/threonine protein kinase: L-threonyl-[protein] + ATP <=> O-phospho-L-threonyl-[protein] + ADP [generic compartment 1]. Genes: rio1
- SAMP-activating enzyme: [small archaeal modifier protein]-C-terminal Gly-Gly + ATP <=> [small archaeal modifier protein]-C-terminal Gly-Gly-AMP + diphosphate [generic compartment 1]. Genes: ubaA
- glycerol kinase: ADP + sn-glycerol 3-phosphate + H(+) <=> ATP + glycerol [generic compartment 1]. Genes: glpK
- 2-dehydro-3-deoxyglucono/galactono-kinase: ADP + 2-dehydro-3-deoxy-6-phospho-D-gluconate + H(+) <=> 2-dehydro-3-deoxy-D-gluconate + ATP [generic compartment 1]. Genes: kdgK1
- ADP + 2-dehydro-3-deoxy-6-phospho-D-galactonate + H(+) <=> 2-dehydro-3-deoxy-D-galactonate + ATP [generic compartment 1]. Genes: kdgK1 or kdgK2
- 1-phosphofructokinase: ADP + beta-D-fructose 1,6-bisphosphate + H(+) <=> beta-D-fructose 1-phosphate + ATP [generic compartment 1]. Genes: pfkB
- UTP--glucose-1-phosphate uridylyltransferase: UTP + alpha-D-glucose 1-phosphate + H(+) <=> diphosphate + UDP-alpha-D-glucose [generic compartment 1]. Genes: aglF
- ketohexokinase: ADP + beta-D-fructose 1-phosphate + H(+) <=> beta-D-fructose + ATP [generic compartment 1]. Genes: HVO_RS13400
- 2-phospho-L-lactate guanylyltransferase: GTP + (2S)-2-phospholactate + H(+) <=> diphosphate + (2S)-lactyl-2-diphospho-5'-guanosine [generic compartment 1]. Genes: cofC
- FAD synthase: diphosphate + FAD <=> FMN + ATP + 4 H(+) [generic compartment 1]. Genes: HVO_RS09570

Group: Transferases: transferring phosphorus-containing groups (EC 2.7)
